Galactose degradation II

Organism: Gossypium raimondii
Source: Plant Reactome R-GRA-1119452; GO: beta-D-galactose catabolic process via UDP-galactose, Leloir pathway (GO:0033499)

Inferred computationally, by protein orthology, from the curated rice pathway; names of forms and residue numbers follow that pathway's proteins.

Part of: Carbohydrate metabolism

Steps, following the curated links (steps without a link are placed after those that make their inputs), forming a cycle whose starting point here is arbitrary:

1. UTP--glucose-1-phosphate uridylyltransferase
Equation: PPi + UDP-Glc -> G1P + UTP
Takes place in: cytosol
Catalysed by: UTP--glucose-1-phosphate uridylyltransferase, UTP:glucose-1-phosphate uridylyltransferase activity (EC 2.7.7.9)
Where:
  UDP-Glc = UDP-alpha-D-glucose(2-)
  G1P = alpha-D-glucose 1-phosphate(2-)
  UTP--glucose-1-phosphate uridylyltransferase = any of Homologues of UTP--glucose-1-phosphate uridylyltransferase (LOC_OS01G15910.1), Homologues of UTP--glucose-1-phosphate uridylyltransferase (LOC_OS09G38030.1)
  Homologues of UTP--glucose-1-phosphate uridylyltransferase (LOC_OS01G15910.1) = any of LOC105790402, LOC105803644
  Homologues of UTP--glucose-1-phosphate uridylyltransferase (LOC_OS09G38030.1) = any of LOC105804359, LOC105790402, LOC105803644
Follows, from another pathway: Phosphoglucomutase (in Starch biosynthesis)
Next: step 3, step 2
Leads on, in another pathway, to: Phosphoglucomutase (in Starch biosynthesis); Sucrose-phosphate synthase (in Sucrose biosynthesis); Phosphoglucomutase (plastid stroma) (in Starch biosynthesis)

2. UDP-glucose 4-epimerase
Equation: UDP-Gal -> UDP-Glc
Takes place in: cytosol
Catalysed by: UDP-glucose 4-epimerase, UDP-glucose 4-epimerase activity (EC 5.1.3.2)
Where:
  UDP-Gal = UDP-alpha-D-galactose(2-)
  UDP-glucose 4-epimerase = any of Homologues of UDP-glucose 4-epimerase (LOC_OS09G35800.1), Homologues of NAD dependent epimerase/dehydratase family protein (LOC_OS09G15420.1)
  Homologues of UDP-glucose 4-epimerase (LOC_OS09G35800.1) = any of LOC105765199, LOC105792185
  Homologues of NAD dependent epimerase/dehydratase family protein (LOC_OS09G15420.1) = any of LOC105791339, LOC105786387, LOC105788213, LOC105800211, LOC105779316
Next: step 3, step 1

3. Sucrose synthase
Equation: Fru + UDP-Glc -> Suc + UDP
Takes place in: cytosol
Catalysed by: sucrose synthase, sucrose synthase activity (EC 2.4.1.13)
Where:
  Fru = D-fructose
  Suc = sucrose
  sucrose synthase = any of Homologues of sucrose synthase (LOC_OS07G42490.1), LOC105788781, LOC105791444
  Homologues of sucrose synthase (LOC_OS07G42490.1) = any of LOC105767999, LOC105782817, LOC105774032, LOC105797719, LOC105773086
Next: step 1

4. Galactokinase
Equation: ATP + Gal -> Gal1P + ADP
Takes place in: cytosol
Catalysed by: Homologues of GHMP kinases ATP-binding protein (LOC_OS03G61710.1), galactokinase activity (EC 2.7.1.6)
Where:
  Gal = aldehydo-D-galactose
  Gal1P = alpha-D-galactose 1-phosphate
  Homologues of GHMP kinases ATP-binding protein (LOC_OS03G61710.1) = any of LOC105775397, LOC105800770

Genes (19): LOC105765199, LOC105767999, LOC105773086, LOC105774032, LOC105775397, LOC105779316, LOC105782817, LOC105786387, LOC105788213, LOC105788781, LOC105790402, LOC105791339, LOC105791444, LOC105792185, LOC105797719, LOC105800211, LOC105800770, LOC105803644, LOC105804359